Organism: Sulfitobacter sabulilitoris. Proteins placed by automatic annotation (unreviewed entries).

Member: 3-hydroxyacyl-CoA dehydrogenase (EC 1.1.1.35). Genes: FDT80_15530 (A0A5S3PC68), FDT80_07445 (A0A5S3PLX1)
  a (3S)-3-hydroxyacyl-CoA + NAD(+) = a 3-oxoacyl-CoA + NADH + H(+) [RHEA:22432]
Other members. Genes: FDT80_06270 (A0A5S3PLM7)

Pathway: fatty acid beta-oxidation (lipid metabolism) in Sulfitobacter sabulilitoris.
